Selenocompound metabolism in Puccinia graminis f. sp. tritici (strain CRL 75-36-700-3 / race SCCL)
Subsystem of Path2Models BMID000000142840, a genome-scale metabolic model of Puccinia graminis f. sp. tritici (strain CRL 75-36-700-3 / race SCCL). It holds 4 reactions and 4 genes.
The model assigns no subsystems; reactions are grouped by the KEGG pathway of their KEGG reaction, so a group may be only a fragment of its pathway. Arrows are two-way because the pipeline did not curate directions.

1. Hydrogen selenide:NADP+ oxidoreductase (MNXR15372_i), EC 1.8.1.2, 1.8.1.9
   2 H(+) + 3 H2O + 3 NADP(+) + hydrogen selenide ⇌ 5 H(+) + selenous acid + 3 NADPH  (intracellular)
   Genes: PGTG_11919

2. Selenomethionine:tRNAMet ligase (AMP-forming) (MNXR59708_i), EC 6.1.1.10
   diphosphate(3-) + AMP + Sem-tRNA(Met) ⇌ L-selenomethionine + ATP + tRNA(Met)  (intracellular)
   Genes: PGTG_15946 or PGTG_22508

3. 5-methyltetrahydropteroyltri-L-glutamate:L-selenohomocysteine Se-methyltransferase (MNXR61122_i), EC 2.1.1.13, 2.1.1.14
   5 H(+) + L-selenomethionine + tetrahydropteroyltri-L-glutamate(4-) ⇌ 5 H(+) + selenohomocysteine + 5-methyltetrahydropteroyltri-L-glutamate(4-)  (intracellular)
   Genes: PGTG_02658

4. methaneselenol:NADP+ oxidoreductase (MNXR61128_i), EC 1.8.1.9
   2 H2O + 2 NADP(+) + methylselenol ⇌ 2 H(+) + Methylselenic acid + 2 NADPH  (intracellular)
   Genes: PGTG_11919